Glycolate biosynthesis in Candidatus Phaeomarinibacter ectocarpi

Class: Organic acid metabolism. Proteins placed by automatic annotation (unreviewed entries).

Sub-pathway: glycolate from 2-phosphoglycolate
Step 1 of 1: phosphoglycolate phosphatase (EC 3.1.3.18). Genes: BN1012_Phect2539 (X5ME86)
  2-phosphoglycolate + H2O = glycolate + phosphate [RHEA:14369]
